Heme A biosynthesis in Flavobacterium frigoris PS1

Class: Porphyrin-containing compound metabolism. Proteins placed by automatic annotation (unreviewed entries).

Sub-pathway: heme A from heme O
Step 1 of 1: heme a synthase (EC 1.17.99.9). Genes: ctaA (HJ01_01994, H7FSJ6)
  Fe(II)-heme o + 2 A + H2O = Fe(II)-heme a + 2 AH2 [RHEA:63388]
